Secondary metabolism > phenolics > flavonoid biosynthesis > anthocyanidins
Gossypium hirsutum, MapMan bin assignment (PLAZA 5.0)

Identifier: 9.2.2.10
Parent bin: Secondary metabolism > phenolics > flavonoid biosynthesis
Child terms with annotated genes: Secondary metabolism > phenolics > flavonoid biosynthesis > anthocyanidins > dihydroflavonol 4-reductase (4); Secondary metabolism > phenolics > flavonoid biosynthesis > anthocyanidins > anthocyanidin synthase (3); Secondary metabolism > phenolics > flavonoid biosynthesis > anthocyanidins > anthocyanidin reductase (2); Secondary metabolism > phenolics > flavonoid biosynthesis > anthocyanidins > leucoanthocyanidin reductase (4)

Secondary metabolism > phenolics > flavonoid biosynthesis > anthocyanidins > dihydroflavonol 4-reductase (4):
Gohir.A05G192500, Gohir.A06G008700, Gohir.D05G195700, Gohir.D06G004300

Secondary metabolism > phenolics > flavonoid biosynthesis > anthocyanidins > anthocyanidin synthase (3):
- Gohir.A08G176400
- Gohir.A12G223500
- Gohir.D08G195100

Secondary metabolism > phenolics > flavonoid biosynthesis > anthocyanidins > anthocyanidin reductase (2):
Gohir.A05G167300, Gohir.D05G170300

Secondary metabolism > phenolics > flavonoid biosynthesis > anthocyanidins > leucoanthocyanidin reductase (4):
Gohir.A12G170600, Gohir.A12G265500, Gohir.D12G173800, Gohir.D12G265700
